# Photosynthesis > photophosphorylation > chlororespiration > NADH dehydrogenase-like (NDH) complex > subcomplex A > component NdhJ

Organism: Zostera marina
Source: MapMan bin assignment (PLAZA 5.0)

Genes assigned to this bin (1):
- Zosma70g00130

Identifier: 1.1.8.1.2.3
Parent bin: Photosynthesis > photophosphorylation > chlororespiration > NADH dehydrogenase-like (NDH) complex > subcomplex A
